Pathway: Atrazine degradation - Paraburkholderia aromaticivorans
KEGG pathway parb00791
Organism: Paraburkholderia aromaticivorans (Prokaryotes > Bacteria > Betaproteobacteria > Paraburkholderia)
The steps and any description are KEGG's general ones. This genome's genes are matched to them by orthology.
Class: Metabolism > Xenobiotics biodegradation and metabolism

Reactions:
* Urea => CO2. Urea + H2O <=> CO2 + 2 Ammonia (R00131, EC 3.5.1.5). Catalysed by urease subunit alpha: ureC (CJU94_01545); urease subunit beta: CJU94_01540; urease subunit gamma: ureA (CJU94_01535).
* Urea => Urea-1-carboxylate. ATP + Urea + HCO3- <=> ADP + Orthophosphate + Urea-1-carboxylate (R00774, EC 6.3.4.6). Catalysed by urea/guanidine carboxylase: uca (CJU94_22275).
* Urea-1-carboxylate => CO2. Urea-1-carboxylate + H2O <=> 2 CO2 + 2 Ammonia (R00005, EC 3.5.1.54). Catalysed by allophanate hydrolase: atzF (CJU94_22270), atzF (CJU94_22355).
* Urea => HCO3-. Urea + 2 H2O <=> HCO3- + 2 Ammonia (R13420, EC 3.5.1.5). Catalysed by urease subunit alpha: ureC; urease subunit beta: CJU94_01540; urease subunit gamma: ureA.
* Biuret => Urea-1-carboxylate. Biuret + H2O <=> Urea-1-carboxylate + Ammonia (R05563, EC 3.5.1.84). Catalysed by biuret amidohydrolase: CJU94_22335, CJU94_22325.
* ATP + Guanidine + HCO3- <=> ADP + Orthophosphate + Carboxyguanidine (R13626, EC 6.3.4.26). Catalysed by urea/guanidine carboxylase: uca.
